Amino acid metabolism > degradation > branched-chain amino acid > branched-chain alpha-keto acid dehydrogenase complex > E1 2-oxoisovalerate dehydrogenase subcomplex > subunit alpha
Medicago truncatula, MapMan bin assignment (PLAZA 5.0)

Identifier: 4.2.7.2.1.1
Parent bin: Amino acid metabolism > degradation > branched-chain amino acid > branched-chain alpha-keto acid dehydrogenase complex > E1 2-oxoisovalerate dehydrogenase subcomplex

Genes assigned to this bin (2):
- Medtr3g088845
- Medtr3g096390
